1,4-dihydroxy-2-naphthoate biosynthesis in Allomicrovenator marinus

Class: Quinol/quinone metabolism. Proteins placed by automatic annotation (unreviewed entries).

Sub-pathway: 1,4-dihydroxy-2-naphthoate from chorismate
Step 2 of 7: 2-succinyl-5-enolpyruvyl-6-hydroxy-3-cyclohexene-1-carboxylic-acid synthase (EC 2.2.1.9). Genes: menD (FRD01_12810, A0A5B8XWI5)
  isochorismate + 2-oxoglutarate + H(+) = 5-enolpyruvoyl-6-hydroxy-2-succinyl-cyclohex-3-ene-1-carboxylate + CO2 [RHEA:25593]
Step 5 of 7: o-succinylbenzoate--CoA ligase (EC 6.2.1.26). Genes: menE (FRD01_12610, A0A5B8XRX0)
  2-succinylbenzoate + ATP + CoA = 2-succinylbenzoyl-CoA + AMP + diphosphate [RHEA:17009]
Step 6 of 7: 1,4-dihydroxy-2-naphthoyl-CoA synthase (EC 4.1.3.36). Genes: menB (FRD01_04965, A0A5B8XLW7)
  2-succinylbenzoyl-CoA + H(+) = 1,4-dihydroxy-2-naphthoyl-CoA + H2O [RHEA:26562]
